Organism: Homo sapiens
Evidence: text mining, prediction, high-throughput screens or automatic expansion of pathway diagrams; not curated as such by hand

Text-mined or predicted regulation:
Transcription factors without a cited paper, each regulates transcription of [this gene product]: CEBPA, CTCF, EGR1, FOXP1, STAT1, TFAP2C [PAZAR, DoRothEA confidence D]; HMGN3 [ReMap, DoRothEA confidence D]; RXRA [ENCODE-proximal, ReMap, DoRothEA confidence D]

Target: LIN7B
Identifier: Q9HAP6
Protein name: Protein lin-7 homolog B